Organism: Hordeum vulgare subsp. vulgare
Source: BarleyCyc enzyme list, placed on PMN pathways by enzyme name (computationally predicted pathway/genome database)

Steps:
1. L-tyrosine + H+ => tyramine + CO2 (EC 4.1.1.28, 4.1.1.25)
   enzyme: tyrosine decarboxylase, encoded by HORVU.MOREX.r3.3HG0292020, HORVU.MOREX.r3.3HG0305050, HORVU.MOREX.r3.3HG0305070, HORVU.MOREX.r3.3HG0305100, HORVU.MOREX.r3.1HG0078400, HORVU.MOREX.r3.4HG0418130, HORVU.MOREX.r3.4HG0418140, HORVU.MOREX.r3.5HG0459390, HORVU.MOREX.r3.2HG0217860
2. tyramine + dioxygen + H2O => (4-hydroxyphenyl)acetaldehyde + ammonium + hydrogen peroxide (EC 1.4.3.4)
   no enzyme is linked to this step in the database
3. H+ + (4-hydroxyphenyl)acetaldehyde + NADH => 4-tyrosol + NAD+ (EC 1.1.1.1)
   no enzyme is linked to this step in the database
4. 4-tyrosol + UDP-α-D-glucose => salidroside + UDP + H+
   enzyme: tyrosol UDP-glucosyltransferase, encoded by HORVU.MOREX.r3.5HG0510000

Genes (10): HORVU.MOREX.r3.3HG0292020, HORVU.MOREX.r3.3HG0305050, HORVU.MOREX.r3.3HG0305070, HORVU.MOREX.r3.3HG0305100, HORVU.MOREX.r3.1HG0078400, HORVU.MOREX.r3.4HG0418130, HORVU.MOREX.r3.4HG0418140, HORVU.MOREX.r3.5HG0459390, HORVU.MOREX.r3.2HG0217860, HORVU.MOREX.r3.5HG0510000

This is the pathway salidroside biosynthesis

Identifier: PWY-6802
Pathway class: Secondary Metabolite Biosynthesis
Evidence in the reference record: computational

Summary (from the reference record of this pathway):
salidroside is an important pharmaceutical compound isolated from Rhodiola species. These species are mainly found in alpine regions of Asia and Scandinavia. salidroside is an adaptogen with medicinal properties such as anti-fatigue, anti-senescence and anti-radiation effects. Natural habitats are limiting for its continuous supply and the cultivation of this plant requires 4-5 years, therefore, alternate ways to produce salidroside have been explored using in vitro studies. salidroside is a phenylethanoid glycoside and is derived from phenylalanine or L-tyrosine. Over expression of PAL gene did not increase salidroside production as shown in this study [PMID 18426479]. salidroside production, using Rhodiola sachalinensis hairy roots induced by Agrobacterium rhizogenes gave promising yields. The optimal concentration of the precursors; tyrosol, phenylalanine and L-tyrosine along with elicitor concentration was established in this study [PMID 17329834]. salidroside is mainly found in the roots. The glycosylation of tyrosol is the final step of the biosynthesis of salidroside, the glycosyltransferases responsible for salidroside biosynthesis have been isolated [PMID 21497865] and [PMID 17333022]. The biosynthesis of tyrosol was worked out latter; its precursor was thought to be tyramine, which is synthesized from L-tyrosine. The isolation and over expression of a tyrosine decarboxylase resulted in the increase in tyrosol and salidroside production, indicating its role in the biosynthesis of salidroside [PMID 21538102]. Further, in this study [PMID 15227984] it has been shown that red light promotes salidroside production but decreases the plant biomass.
